L-methionine biosynthesis via de novo pathway in Thermus oshimai JL-2

Class: Amino-acid biosynthesis. Proteins placed by automatic annotation (unreviewed entries).

Sub-pathway: L-homoserine from L-aspartate
Step 1 of 3: aspartate kinase (EC 2.7.2.4). Genes: Theos_0762 (K7RHH4)
  L-aspartate + ATP = 4-phospho-L-aspartate + ADP [RHEA:23776]
Step 2 of 3: aspartate-semialdehyde dehydrogenase (EC 1.2.1.11). Genes: asd (Theos_0771, K7QUE8)
  L-aspartate 4-semialdehyde + phosphate + NADP(+) = 4-phospho-L-aspartate + NADPH + H(+) [RHEA:24284]
Step 3 of 3: homoserine dehydrogenase (EC 1.1.1.3). Genes: Theos_1819 (K7QW52)
  L-homoserine + NADP(+) = L-aspartate 4-semialdehyde + NADPH + H(+) [RHEA:15761]

Sub-pathway: L-methionine from L-homocysteine (MetH route)
Step 1 of 1: methionine synthase (EC 2.1.1.13). Genes: Theos_1344 (K7R622)
  (6S)-5-methyl-5,6,7,8-tetrahydrofolate + L-homocysteine = (6S)-5,6,7,8-tetrahydrofolate + L-methionine [RHEA:11172]

Sub-pathway: O-acetyl-L-homoserine from L-homoserine
Step 1 of 1: homoserine O-acetyltransferase (EC 2.3.1.31). Genes: metXA (Theos_1075, K7QZ69)
  L-homoserine + acetyl-CoA = O-acetyl-L-homoserine + CoA [RHEA:13701]
